Glutathione metabolism in Alkaliphilus transvaalensis ATCC 700919
Subsystem of AGORA2 Alkaliphilus transvaalensis ATCC 700919, a genome-scale metabolic model of Alkaliphilus transvaalensis ATCC 700919, version 2.01. It holds 6 reactions and 6 genes.

1. (5-Glutamyl)-peptide:amino-acid 5-glutamyltransferase (5GLUP5T1), EC 2.3.2.2
   L-3-Cyanoalanine + L-glutamate + proton ⇌ gamma-Glutamyl-beta-cyanoalanine + Water  (cytosol)
   Genes: T335_RS0107700

2. (5-Glutamyl)-peptide:amino-acid 5-glutamyltransferase (5GLUP5T2), EC 2.3.2.2
   L-3-Cyanoalanine + L-glutamate + 2 proton → gamma-Glutamyl-3-aminopropiononitrile + Carbon dioxide + Water  (cytosol)
   Genes: T335_RS0107700

3. Alanyl Aminopeptidase (Cys-Gly) (AMPTASECG), EC 3.4.11.1, 3.4.11.2, 3.4.11.23, 3.4.13.-, 3.4.13.18
   L-cysteinylglycine + Water → L-cysteine + Glycine  (cytosol)
   Genes: (T335_RS0111200 or T335_RS0116370) or T335_RS0100905

4. Gamma-Glutamylcysteine Synthetase (GLUCYS), EC 6.3.2.2
   ATP + L-cysteine + L-glutamate → ADP + gamma-L-Glutamyl-L-cysteine + proton + hydrogenphosphate  (cytosol)
   Genes: T335_RS20115

5. Gamma-glutamyltransferase (GGTA), EC 2.3.2.2
   L-cysteinylglycine + L-glutamate → Reduced glutathione + Water  (cytosol)
   Genes: T335_RS0107700

6. Glutathione Peroxidase (GTHP), EC 1.11.1.9
   2 Reduced glutathione + Hydrogen peroxide → Oxidized glutathione + 2 Water  (cytosol)
   Genes: T335_RS0106625

Genes: T335_RS0107700, T335_RS0111200, T335_RS0116370, T335_RS0100905, T335_RS20115, T335_RS0106625